Translation factors in Candidatus Protofrankia datiscae Dg1

Genome GCF_000177615.2 (Actinomycetota); 10 of 21 orthologous groups present.

- TufA, Translation elongation factor EF-Tu, a GTPase (COG0050): FSYMDG_RS19515 (WP_013875114.1, 397 aa)
- Pth, Peptidyl-tRNA hydrolase (COG0193; EC 3.1.1.29): FSYMDG_RS03665 (WP_013872245.1, 203 aa)
  an N-acyl-L-alpha-aminoacyl-tRNA + H2O = an N-acyl-L-amino acid + a tRNA + H(+)
- PrfA, Protein chain release factor RF1 (COG0216): FSYMDG_RS18980 (WP_013875012.1, 356 aa)
- Efp, Translation elongation factor P (EF-P)/translation initiation factor 5A (eIF-5A) (COG0231): FSYMDG_RS16420 (WP_013874519.1, 187 aa)
- Tsf, Translation elongation factor EF-Ts (COG0264): FSYMDG_RS18045 (WP_013874821.1, 204 aa)
- InfC, Translation initiation factor IF-3 (COG0290): FSYMDG_RS16255 (WP_235433733.1, 171 aa)
- FusA, Translation elongation factor EF-G, a GTPase (COG0480): FSYMDG_RS12610 (WP_013873841.1, 738 aa), FSYMDG_RS19520 (WP_013875115.1, 698 aa)
- InfB, Translation initiation factor IF-2, a GTPase (COG0532): FSYMDG_RS17955 (WP_043603957.1, 1050 aa)
- PrfB, Protein chain release factor PrfB (COG1186): FSYMDG_RS03820 (WP_050803323.1, 140 aa), FSYMDG_RS05530 (WP_013872611.1, 366 aa)
- eRF1, Peptide chain release factor 1 (eRF1) (COG1503): FSYMDG_RS13410 (WP_013873975.1, 371 aa)
Not found in this genome: SUI1 (COG0023), InfA (COG0361), SUI2 (COG1093), GCD2 (COG1184), GCD7 (COG1601), TIF6 (COG1976), EFB1 (COG2092), SelB (COG3276), PrfC (COG4108), TEF1 (COG5256), GCD11 (COG5257)
